EMBL GEMs Streptomyces ossamyceticus NRRL B 3822: Nitrogen metabolism
Organism: Streptomyces ossamyceticus NRRL B 3822
8 reactions and 9 genes.
The model file names no subsystems; reactions are grouped by the subsystem or pathway that their identifiers have in BiGG, VMH, KEGG or MetaCyc, so a group may be only a fragment of its pathway.

1. Allantoinase, EC 3.5.2.5
   Allantoin + H2O => Allantoate + H+  (cytosol)
   Genes: WP_055521565.1 or WP_055521986.1

2. Carbamate kinase, EC 2.7.2.2
   ATP + CO2 + Ammonium <=> ADP + Carbamoyl phosphate + 2 H+  (cytosol)
   Genes: WP_055511443.1

3. GLYCL 2, EC 2.1.2.10
   CO2 + 5,10-Methylenetetrahydrofolate + Nicotinamide adenine dinucleotide - reduced + Ammonium => Glycine + Nicotinamide adenine dinucleotide + 5,6,7,8-Tetrahydrofolate  (cytosol)
   Genes: WP_055522994.1

4. Carboxylic acid dissociation
   CO2 + H2O <=> Carbonic acid  (cytosol)
   Genes: WP_055521653.1 or WP_055522970.1 or WP_055523065.1

5. Nitric oxide dioxygenase, EC 1.14.12.17
   Nicotinamide adenine dinucleotide - reduced + 2 Nitric oxide + 2 O2 => H+ + Nicotinamide adenine dinucleotide + 2 Nitrate  (cytosol)
   Genes: WP_055517065.1

6. Ferredoxin-nitrate reductase, EC 1.7.7.2
   2 H+ + Nitrate + 2 Reduced ferredoxin => H2O + Nitrite + 2 Oxidized ferredoxin  (cytosol)
   Genes: WP_055522400.1

7. Nitric oxide dioxygenase, EC 1.14.12.17
   Nicotinamide adenine dinucleotide phosphate - reduced + 2 Nitric oxide + 2 O2 => H+ + Nicotinamide adenine dinucleotide phosphate + 2 Nitrate  (cytosol)
   Genes: WP_055517065.1

8. Ureidoglycolate hydrolase, EC 3.5.3.19
   2 H+ + H2O + (-)-Ureidoglycolate => CO2 + Glyoxylate + 2 Ammonium  (cytosol)